# Benzoate degradation - Cytobacillus solani
KEGG pathway csoa00362
Organism: Cytobacillus solani (Prokaryotes > Bacteria > Bacilli > Cytobacillus)
Projected from a reference pathway through KEGG orthologs, so not all of it need apply to this organism.
Only part of this genome's gene assignments is listed here.
Class: Metabolism > Xenobiotics biodegradation and metabolism

## Reactions
- Catechol => 2-Hydroxymuconate semialdehyde. Catechol + Oxygen <=> 2-Hydroxymuconate semialdehyde (R00816, EC 1.13.11.2). Catalysed by catechol 2,3-dioxygenase: LIS82_08205.
- 2-Hydroxymuconate <=> gamma-Oxalocrotonate (R03966, EC 5.3.2.6). Catalysed by 4-oxalocrotonate tautomerase: LIS82_25485.
- 3-Oxoadipyl-CoA => Succinyl-CoA + Acetyl-CoA. Succinyl-CoA + Acetyl-CoA <=> CoA + 3-Oxoadipyl-CoA (R00829, EC 2.3.1.16). Catalysed by acetyl-CoA acyltransferase: LIS82_16210, LIS82_23145.
- 3-Hydroxypimeloyl-CoA => 3-Oxopimeloyl-CoA. 3-Hydroxypimeloyl-CoA + NAD+ <=> 3-Oxopimeloyl-CoA + NADH + H+ (R05305, EC 1.1.1.35). Catalysed by 3-hydroxyacyl-CoA dehydrogenase: LIS82_23150.
- 3-Oxopimeloyl-CoA => Glutaryl-CoA. 3-Oxopimeloyl-CoA + CoA <=> Glutaryl-CoA + Acetyl-CoA (R05586, EC 2.3.1.16). Catalysed by acetyl-CoA acyltransferase: LIS82_16210, LIS82_23145.
- Crotonoyl-CoA => (S)-3-Hydroxybutanoyl-CoA. (S)-3-Hydroxybutanoyl-CoA <=> Crotonoyl-CoA + H2O (R03026, EC 4.2.1.17). Catalysed by enoyl-CoA hydratase: LIS82_12675; enoyl-CoA hydratase: LIS82_20560.
- (S)-3-Hydroxybutanoyl-CoA => Acetoacetyl-CoA. (S)-3-Hydroxybutanoyl-CoA + NADP+ <=> Acetoacetyl-CoA + NADPH + H+ (R01976, EC 1.1.1.157). Catalysed by 3-hydroxybutyryl-CoA dehydrogenase: LIS82_12685, LIS82_21245, LIS82_25430.
- Acetoacetyl-CoA => Acetyl-CoA. 2 Acetyl-CoA <=> CoA + Acetoacetyl-CoA (R00238, EC 2.3.1.16, 2.3.1.9). Catalysed by acetyl-CoA C-acetyltransferase: LIS82_18650, LIS82_25435; acetyl-CoA acyltransferase: LIS82_16210, LIS82_23145.
- 3-Sulfocatechol => 2-Hydroxymuconate. 3-Sulfocatechol + Oxygen + H2O <=> 2-Hydroxymuconate + Sulfite (R07795, EC 1.13.11.2). Catalysed by catechol 2,3-dioxygenase: LIS82_08205.
